Ubiquinone and other terpenoid-quinone biosynthesis in Blautia luti ERR2221098
Subsystem of AGORA2 Blautia luti ERR2221098, a genome-scale metabolic model of Blautia luti ERR2221098, version 2.01. It holds 13 reactions and 1 gene.

1. Chorismate pyruvate lyase (CHRPL), EC 4.1.3.40
   chorismate => 4-hydroxybenzoate + Pyruvate  (cytosol)

2. Hydroxybenzoate octaprenyltransferase (HBZOPT), EC 2.5.1.39
   4-hydroxybenzoate + all-trans-Octaprenyl diphosphate => 3-Octaprenyl-4-hydroxybenzoate + Diphosphate  (cytosol)

3. Octaprenyl-hydroxybenzoate decarboxylase (OPHBDC), EC 4.1.1.-
   3-Octaprenyl-4-hydroxybenzoate + proton => 2-Octaprenylphenol + Carbon dioxide  (cytosol)
   Genes: ERR2221098.contigs.RAST.CDS.297

4. 2-Octaprenylphenol hydroxylase (anaerobic) (OPHHX3)
   2-Octaprenylphenol + 2 ATP + 3 Water + Nicotinamide adenine dinucleotide => 2-Octaprenyl-6-hydroxyphenol + 2 ADP + 3 proton + Nicotinamide adenine dinucleotide - reduced + 2 hydrogenphosphate  (cytosol)

5. 2-octaprenyl-6-hydroxyphenol methylase (OHPHM), EC 2.1.1.222, 2.1.1.64
   2-Octaprenyl-6-hydroxyphenol + S-Adenosyl-L-methionine => 2-Octaprenyl-6-methoxyphenol + S-Adenosyl-L-homocysteine + proton  (cytosol)

6. 2-octaprenyl-6-methoxyphenol hydroxylase (anaerobic) (OMPHHX3), EC 1.14.13.-
   2-Octaprenyl-6-methoxyphenol + 2 ATP + 3 Water + Nicotinamide adenine dinucleotide => 2-Octaprenyl-6-methoxy-1,4-benzoquinol + 2 ADP + 3 proton + Nicotinamide adenine dinucleotide - reduced + 2 hydrogenphosphate  (cytosol)

7. 2-Octaprenyl-6-methoxy-benzoquinol methylase (OMBZLM), EC 2.1.1.201
   2-Octaprenyl-6-methoxy-1,4-benzoquinol + S-Adenosyl-L-methionine => 2-Octaprenyl-3-methyl-6-methoxy- 1,4-benzoquinol + S-Adenosyl-L-homocysteine + proton  (cytosol)

8. 2-Octaprenyl-3-methyl-6-methoxy-1,4-benzoquinol hydroxylase (anaerobic) (OMMBLHX3), EC 1.14.13.-
   2-Octaprenyl-3-methyl-6-methoxy- 1,4-benzoquinol + 2 ATP + 3 Water + Nicotinamide adenine dinucleotide => 2-Octaprenyl-3-methyl-5-hydroxy-6-methoxy-1,4-benzoquinol + 2 ADP + 3 proton + Nicotinamide adenine dinucleotide - reduced + 2 hydrogenphosphate  (cytosol)

9. 3-Dimethylubiquinonol 3-methyltransferase (DMQMT), EC 2.1.1.64
   2-Octaprenyl-3-methyl-5-hydroxy-6-methoxy-1,4-benzoquinol + S-Adenosyl-L-methionine => S-Adenosyl-L-homocysteine + proton + Ubiquinol-8  (cytosol)

10. S-adenosylmethione:2-demthylmenaquinone methyltransferase (menaquinone 7), reversed (AMMQT7rev), EC 2.1.1.163
   S-Adenosyl-L-homocysteine + proton + Menaquinone 7 => 2-Demethylmenaquinone 7 + S-Adenosyl-L-methionine  (cytosol)

11. 1,4-dihydroxy-2-naphthoate polyprenyltransferase (DHNAOT7), EC 2.5.1.74
   2-Demethylmenaquinone 7 + Carbon dioxide + Nicotinamide adenine dinucleotide - reduced + Diphosphate => 1,4-Dihydroxy-2-naphthoate + all-trans-Heptaprenyl diphosphate + Nicotinamide adenine dinucleotide  (cytosol)

12. 1,4-dihydroxy-2-naphthoate octaprenyltransferase (DHNAOT4), EC 2.5.1.74
   1,4-Dihydroxy-2-naphthoate + proton + all-trans-Octaprenyl diphosphate => 2-Demethylmenaquinol 8 + Carbon dioxide + Diphosphate  (cytosol)

13. S-adenosylmethione:2-demthylmenaquinole methyltransferase (menaquinone 8) (AMMQLT8), EC 2.1.1.163
   2-Demethylmenaquinol 8 + S-Adenosyl-L-methionine => S-Adenosyl-L-homocysteine + proton + Menaquinol 8  (cytosol)